A KEGG organism pathway
Organism: Neisseria mucosa FDAARGOS_260 (Prokaryotes > Bacteria > Betaproteobacteria > Neisseria)
Projected from a reference pathway through KEGG orthologs, so not all of it need apply to this organism.

Reactions:
  Cyclohexane-1-carboxylate => trans-4-Hydroxycyclohexanecarboxylate. Cyclohexane-1-carboxylate + 2 Reduced ferredoxin + Oxygen + 2 H+ <=> trans-4-Hydroxycyclohexanecarboxylate + 2 Oxidized ferredoxin + H2O (R13327, EC 1.14.15.40). Catalysed by ferredoxin, 2Fe-2S: fdx (A6J88_08315).
  2-Hydroxymuconate <=> gamma-Oxalocrotonate (R03966, EC 5.3.2.6). Catalysed by 4-oxalocrotonate tautomerase: A6J88_11700.

Name of this pathway: Benzoate degradation - Neisseria mucosa FDAARGOS_260
KEGG pathway nsi00362
Class: Metabolism > Xenobiotics biodegradation and metabolism
